Phenylalanine metabolism - Nocardia nova
KEGG pathway nno00360
Organism: Nocardia nova (Prokaryotes > Bacteria > Actinomycetota > Nocardia)
The steps and any description are KEGG's general ones. This genome's genes are matched to them by orthology.
Class: Metabolism > Amino acid metabolism

[Trans-cinnamate degradation, trans-cinnamate => acetyl-CoA (module M00545, complete in this genome)]
1) trans-Cinnamate => cis-3-(3-Carboxyethenyl)-3,5-cyclohexadiene-1,2-diol. trans-Cinnamate + Oxygen + NADH + H+ <=> cis-3-(3-Carboxyethenyl)-3,5-cyclohexadiene-1,2-diol + NAD+ (R06783, EC 1.14.12.19). Catalysed by 3-phenylpropionate/trans-cinnamate dioxygenase ferredoxin reductase component: NONO_c29040, NONO_c33120, NONO_c46210, NONO_c61150, NONO_c50110; 3-phenylpropionate/trans-cinnamate dioxygenase subunit alpha: NONO_c29020; 3-phenylpropionate/trans-cinnamate dioxygenase ferredoxin component: NONO_c29030.
2) cis-3-(3-Carboxyethenyl)-3,5-cyclohexadiene-1,2-diol => trans-2,3-Dihydroxycinnamate. cis-3-(3-Carboxyethenyl)-3,5-cyclohexadiene-1,2-diol + NAD+ <=> trans-2,3-Dihydroxycinnamate + NADH + H+ (R06785, EC 1.3.1.87). Catalysed by 2,3-dihydroxy-2,3-dihydrophenylpropionate dehydrogenase: NONO_c29070.
3) From the substrate of step 1: trans-Cinnamate => trans-3-Hydroxycinnamate. Reaction R06781. No gene is listed for this step.
4) trans-3-Hydroxycinnamate => trans-2,3-Dihydroxycinnamate. trans-3-Hydroxycinnamate + Oxygen + NADH + H+ <=> trans-2,3-Dihydroxycinnamate + H2O + NAD+ (R06787, EC 1.14.13.127). Catalysed by 3-(3-hydroxy-phenyl)propionate hydroxylase: NONO_c37030, NONO_c50130.
5) trans-2,3-Dihydroxycinnamate => 2-Hydroxy-6-ketononatrienedioate. trans-2,3-Dihydroxycinnamate + Oxygen <=> 2-Hydroxy-6-ketononatrienedioate (R06788, EC 1.13.11.16). Catalysed by 2,3-dihydroxyphenylpropionate 1,2-dioxygenase: NONO_c29000.
6) 2-Hydroxy-6-ketononatrienedioate => 2-Hydroxy-2,4-pentadienoate. 2-Hydroxy-6-ketononatrienedioate + H2O <=> 2-Hydroxy-2,4-pentadienoate + Fumarate (R06789, EC 3.7.1.14). Catalysed by 2-hydroxy-6-oxonona-2,4-dienedioate hydrolase: NONO_c41670.
7) 2-Hydroxy-2,4-pentadienoate => 4-Hydroxy-2-oxopentanoate. 2-Hydroxy-2,4-pentadienoate + H2O <=> 4-Hydroxy-2-oxopentanoate (R02601, EC 4.2.1.80). Catalysed by 2-keto-4-pentenoate hydratase: NONO_c04920, NONO_c35080, mhpD (NONO_c51380), NONO_c62060.
8) 4-Hydroxy-2-oxopentanoate => Acetaldehyde. Acetaldehyde + Pyruvate <=> 4-Hydroxy-2-oxopentanoate (R00750, EC 4.1.3.39). Catalysed by 4-hydroxy 2-oxovalerate aldolase: NONO_c04940, NONO_c35100, mhpE (NONO_c51400).
9) Acetaldehyde <=> Acetyl-CoA. Acetaldehyde + CoA + NAD+ <=> Acetyl-CoA + NADH + H+ (R00228, EC 1.2.1.10). Catalysed by acetaldehyde dehydrogenase: NONO_c04930, NONO_c35090, mhpF (NONO_c51390).

[Phenylacetate degradation, phenylaxetate => acetyl-CoA/succinyl-CoA (module M00878, partly present)]
1) Phenylacetic acid => Phenylacetyl-CoA. ATP + Phenylacetic acid + CoA <=> AMP + Diphosphate + Phenylacetyl-CoA (R02539, EC 6.2.1.30). Catalysed by phenylacetate-CoA ligase: paaK (NONO_c27010).
2) Phenylacetyl-CoA => 2-(1,2-Epoxy-1,2-dihydrophenyl)acetyl-CoA. Reaction R09838. No gene is listed for this step.
3) 2-(1,2-Epoxy-1,2-dihydrophenyl)acetyl-CoA <=> 2-Oxepin-2(3H)-ylideneacetyl-CoA (R09837, EC 5.3.3.18). Catalysed by 2-(1,2-epoxy-1,2-dihydrophenyl)acetyl-CoA isomerase: NONO_c38520, NONO_c36050, NONO_c32920, NONO_c50650, NONO_c75870.
4) 2-Oxepin-2(3H)-ylideneacetyl-CoA => 3-Oxo-5,6-dehydrosuberyl-CoA semialdehyde. Reaction R09836. No gene is listed for this step.
5) 3-Oxo-5,6-dehydrosuberyl-CoA semialdehyde => 3-Oxo-5,6-dehydrosuberyl-CoA. Reaction R09820. No gene is listed for this step.
6) 3-Oxo-5,6-dehydrosuberyl-CoA => 5-Carboxy-2-pentenoyl-CoA. 3-Oxo-5,6-dehydrosuberyl-CoA + CoA <=> 5-Carboxy-2-pentenoyl-CoA + Acetyl-CoA (R09839, EC 2.3.1.223). Catalysed by 2-(1,2-epoxy-1,2-dihydrophenyl)acetyl-CoA isomerase: NONO_c38520, NONO_c36050, NONO_c32920, NONO_c50650, NONO_c75870.
7) 5-Carboxy-2-pentenoyl-CoA => (3S)-3-Hydroxyadipyl-CoA. 5-Carboxy-2-pentenoyl-CoA + H2O <=> (3S)-3-Hydroxyadipyl-CoA (R06942, EC 4.2.1.17). Catalysed by enoyl-CoA hydratase: NONO_c12170, NONO_c40380, NONO_c52940, NONO_c19740.
8) (3S)-3-Hydroxyadipyl-CoA => 3-Oxoadipyl-CoA. (3S)-3-Hydroxyadipyl-CoA + NAD+ <=> 3-Oxoadipyl-CoA + NADH + H+ (R06941, EC 1.1.1.157). Catalysed by 3-hydroxybutyryl-CoA dehydrogenase: NONO_c13720, NONO_c46790, fadB (NONO_c70950).
9) 3-Oxoadipyl-CoA => Succinyl-CoA. Reaction R00829. No gene is listed for this step.

[Further reactions]
  3-(2,3-Dihydroxyphenyl)propanoate => 2-Hydroxy-6-oxonona-2,4-diene-1,9-dioate. 3-(2,3-Dihydroxyphenyl)propanoate + Oxygen <=> 2-Hydroxy-6-oxonona-2,4-diene-1,9-dioate (R04376, EC 1.13.11.16). Catalysed by 2,3-dihydroxyphenylpropionate 1,2-dioxygenase: NONO_c29000.
  2-Hydroxy-6-oxonona-2,4-diene-1,9-dioate => Succinate + 2-Hydroxy-2,4-pentadienoate. 2-Hydroxy-2,4-pentadienoate + Succinate <=> 2-Hydroxy-6-oxonona-2,4-diene-1,9-dioate + H2O (R02603, EC 3.7.1.14). Catalysed by 2-hydroxy-6-oxonona-2,4-dienedioate hydrolase: NONO_c41670.
  3-(3-Hydroxyphenyl)propanoic acid => 3-(2,3-Dihydroxyphenyl)propanoate. 3-(3-Hydroxyphenyl)propanoic acid + Oxygen + NADH + H+ <=> 3-(2,3-Dihydroxyphenyl)propanoate + H2O + NAD+ (R06786, EC 1.14.13.127). Catalysed by 3-(3-hydroxy-phenyl)propionate hydroxylase: NONO_c37030, NONO_c50130.
  Phenylpropanoate => cis-3-(Carboxy-ethyl)-3,5-cyclo-hexadiene-1,2-diol. Phenylpropanoate + Oxygen + NADH + H+ <=> cis-3-(Carboxy-ethyl)-3,5-cyclo-hexadiene-1,2-diol + NAD+ (R06782, EC 1.14.12.19). Catalysed by 3-phenylpropionate/trans-cinnamate dioxygenase ferredoxin reductase component: NONO_c29040, NONO_c33120, NONO_c46210, NONO_c61150, NONO_c50110; 3-phenylpropionate/trans-cinnamate dioxygenase subunit alpha: NONO_c29020; 3-phenylpropionate/trans-cinnamate dioxygenase ferredoxin component: NONO_c29030.
  cis-3-(Carboxy-ethyl)-3,5-cyclo-hexadiene-1,2-diol => 3-(2,3-Dihydroxyphenyl)propanoate. cis-3-(Carboxy-ethyl)-3,5-cyclo-hexadiene-1,2-diol + NAD+ <=> 3-(2,3-Dihydroxyphenyl)propanoate + NADH + H+ (R06784, EC 1.3.1.87). Catalysed by 2,3-dihydroxy-2,3-dihydrophenylpropionate dehydrogenase: NONO_c29070.
  Phenylacetyl-CoA => Phenylacetic acid. Phenylacetyl-CoA + H2O <=> Phenylacetic acid + CoA (R09840, EC 3.1.2.-). Catalysed by acyl-CoA thioesterase: NONO_c69180.
  Phenylpyruvate <=> L-Phenylalanine. L-Phenylalanine + 2-Oxoglutarate <=> Phenylpyruvate + L-Glutamate (R00694, EC 2.6.1.9). Catalysed by histidinol-phosphate aminotransferase: NONO_c01910, hisC (NONO_c24370), NONO_c21470, NONO_c74740.
  Phenylpyruvate => 2-Hydroxyphenylacetate. Phenylpyruvate + Oxygen <=> 2-Hydroxyphenylacetate + CO2 (R01372, EC 1.13.11.27). Catalysed by 4-hydroxyphenylpyruvate dioxygenase: hpd (NONO_c68950).
  Phenylacetaldehyde <=> Phenylacetic acid. Phenylacetaldehyde + NAD+ + H2O <=> Phenylacetic acid + NADH + H+ (R02536, EC 1.2.1.39). Catalysed by phenylacetaldehyde dehydrogenase: NONO_c27790, NONO_c26570, dhaS2 (NONO_c26950), NONO_c38920, NONO_c27130, NONO_c67310.
  2-Phenylacetamide => Phenylacetic acid. 2-Phenylacetamide + H2O <=> Phenylacetic acid + Ammonia (R02540, EC 3.5.1.4). Catalysed by amidase: NONO_c01130, NONO_c04200, amiE (NONO_c22710), NONO_c52300, NONO_c58080, NONO_c65920.
  L-Phenylalanine => 2-Phenylacetamide. L-Phenylalanine + Oxygen <=> 2-Phenylacetamide + CO2 (R00698, EC 1.11.1.21). Catalysed by catalase-peroxidase: katG1 (NONO_c34910), katG2 (NONO_c36550).
  Phenethylamine <=> Phenylacetaldehyde. Phenethylamine + Oxygen + H2O <=> Phenylacetaldehyde + Ammonia + Hydrogen peroxide (R02613, EC 1.4.3.4). Catalysed by monoamine oxidase: NONO_c42320, NONO_c42340.
  L-Phenylalanine => L-Tyrosine. Tetrahydrobiopterin + L-Phenylalanine + Oxygen <=> Dihydrobiopterin + L-Tyrosine + H2O (R01795, EC 1.14.16.1). Catalysed by phenylalanine-4-hydroxylase: NONO_c11100.
  Phenylethyl alcohol <=> Phenylacetaldehyde. Phenylethyl alcohol + NAD+ <=> Phenylacetaldehyde + NADH + H+ (R02611, EC 1.1.1.90). Catalysed by aryl-alcohol dehydrogenase: NONO_c38240, NONO_c46470.

[Modules complete in this genome]
  Trans-cinnamate degradation, trans-cinnamate => acetyl-CoA (M00545)
